Transport in Cryptobacterium sp. CAG:338 (metagenomic species pangenome msp_0595)
Subsystem of Gut microbiome atlas model msp_0595, a genome-scale metabolic model of Cryptobacterium sp. CAG:338 (metagenomic species pangenome msp_0595). It holds 151 reactions.
The model file names no subsystems; reactions are grouped by the subsystem or pathway that their identifiers have in BiGG, VMH, KEGG or MetaCyc, so a group may be only a fragment of its pathway.

1. t_Cl
   Cl- [boundary] <=> Cl- [cytosol]

2. t_Sulfate
   Sulfate [boundary] <=> Sulfate [cytosol]

3. t_Cu2+
   Cu2+ [boundary] <=> Cu2+ [cytosol]

4. t_Mg
   Mg [boundary] <=> Mg [cytosol]

5. t_Ca2+
   Ca2+ [boundary] <=> Ca2+ [cytosol]

6. t_NH3
   NH3 [boundary] <=> NH3 [cytosol]

7. t_H2O
   H2O [boundary] <=> H2O [cytosol]

8. t_Biomass
   Biomass [boundary] <=> Biomass [cytosol]

9. t_Butyrate
   Butyrate [boundary] <=> Butyrate [cytosol]

10. t_D-Lactate
   D-Lactate [boundary] <=> D-Lactate [cytosol]

11. t_Ethanol
   Ethanol [boundary] <=> Ethanol [cytosol]

12. t_Formate
   Formate [boundary] <=> Formate [cytosol]

13. t_H2
   H2 [boundary] <=> H2 [cytosol]

14. t_L-Lactate
   L-Lactate [boundary] <=> L-Lactate [cytosol]

15. t_Nitrite
   Nitrite [boundary] <=> Nitrite [cytosol]

16. t_Phosphate
   Phosphate [boundary] <=> Phosphate [cytosol]

17. t_Propionate
   Propionate [boundary] <=> Propionate [cytosol]

18. t_O2
   O2 [boundary] <=> O2 [cytosol]

19. t_D-Glucose
   D-Glucose [boundary] <=> D-Glucose [cytosol]

20. t_CO2
   CO2 [boundary] <=> CO2 [cytosol]

21. t_Acetate
   Acetate [boundary] <=> Acetate [cytosol]

22. t_Succinate
   Succinate [boundary] <=> Succinate [cytosol]

23. t_(S,S)-2,3-Butanediol
   (S,S)-2,3-Butanediol [boundary] <=> (S,S)-2,3-Butanediol [cytosol]

24. t_BDOH
   BDOH [boundary] <=> BDOH [cytosol]

25. t_H2S
   H2S [boundary] <=> H2S [cytosol]

26. t_Fe2
   Fe2+ [boundary] <=> Fe2+ [cytosol]

27. t_fe3
   fe3 [boundary] <=> fe3 [cytosol]

28. t_Acetaldehyde
   Acetaldehyde [boundary] <=> Acetaldehyde [cytosol]

29. t_Adenosine
   Adenosine [boundary] <=> Adenosine [cytosol]

30. t_AMP
   AMP [boundary] <=> AMP [cytosol]

31. t_BIOT
   BIOT [boundary] <=> BIOT [cytosol]

32. t_Choline
   Choline [boundary] <=> Choline [cytosol]

33. t_Cytidine
   Cytidine [boundary] <=> Cytidine [cytosol]

34. t_Cytosine
   Cytosine [boundary] <=> Cytosine [cytosol]

35. t_DAlanine
   D-Alanine [boundary] <=> D-Alanine [cytosol]

36. t_Deoxyadenosine
   Deoxyadenosine [boundary] <=> Deoxyadenosine [cytosol]

37. t_Deoxyguanosine
   Deoxyguanosine [boundary] <=> Deoxyguanosine [cytosol]

38. t_Deoxyinosine
   Deoxyinosine [boundary] <=> Deoxyinosine [cytosol]

39. t_Deoxyuridine
   Deoxyuridine [boundary] <=> Deoxyuridine [cytosol]

40. t_DRibose
   D-Ribose [boundary] <=> D-Ribose [cytosol]

41. t_DSerine
   D-Serine [boundary] <=> D-Serine [cytosol]

42. t_Glycerol
   Glycerol [boundary] <=> Glycerol [cytosol]

43. t_GSH
   GSH [boundary] <=> GSH [cytosol]

44. t_Guanine
   Guanine [boundary] <=> Guanine [cytosol]

45. t_H2S2O3
   H2S2O3 [boundary] <=> H2S2O3 [cytosol]

46. t_Heme
   Heme [boundary] <=> Heme [cytosol]

47. t_Homocysteine
   Homocysteine [boundary] <=> Homocysteine [cytosol]

48. t_HYXN
   HYXN [boundary] <=> HYXN [cytosol]

49. t_Inosine
   Inosine [boundary] <=> Inosine [cytosol]

50. t_LACT
   LACT [boundary] <=> LACT [cytosol]

51. t_LAlanine
   L-Alanine [boundary] <=> L-Alanine [cytosol]

52. t_LArginine
   L-Arginine [boundary] <=> L-Arginine [cytosol]

53. t_LAsparagine
   L-Asparagine [boundary] <=> L-Asparagine [cytosol]

54. t_LAspartate
   L-Aspartate [boundary] <=> L-Aspartate [cytosol]

55. t_LCysteine
   L-Cysteine [boundary] <=> L-Cysteine [cytosol]

56. t_LGlutamate
   L-Glutamate [boundary] <=> L-Glutamate [cytosol]

57. t_LGlutamine
   L-Glutamine [boundary] <=> L-Glutamine [cytosol]

58. t_LHistidine
   L-Histidine [boundary] <=> L-Histidine [cytosol]

59. t_LInositol
   L-Inositol [boundary] <=> L-Inositol [cytosol]

60. t_LIsoleucine
   L-Isoleucine [boundary] <=> L-Isoleucine [cytosol]

61. t_LLeucine
   L-Leucine [boundary] <=> L-Leucine [cytosol]

62. t_LLysine
   L-Lysine [boundary] <=> L-Lysine [cytosol]

63. t_LMethionine
   L-Methionine [boundary] <=> L-Methionine [cytosol]

64. t_LPhenylalanine
   L-Phenylalanine [boundary] <=> L-Phenylalanine [cytosol]

65. t_LThreonine
   L-Threonine [boundary] <=> L-Threonine [cytosol]

66. t_LTryptophan
   L-Tryptophan [boundary] <=> L-Tryptophan [cytosol]

67. t_LTyrosine
   L-Tyrosine [boundary] <=> L-Tyrosine [cytosol]

68. t_LValine
   L-Valine [boundary] <=> L-Valine [cytosol]

69. t_Maltose
   Maltose [boundary] <=> Maltose [cytosol]

70. t_Niacin
   Niacin [boundary] <=> Niacin [cytosol]

71. t_Ornithine
   Ornithine [boundary] <=> Ornithine [cytosol]

72. t_PPi
   PPi [boundary] <=> PPi [cytosol]

73. t_Pyridoxol
   Pyridoxol [boundary] <=> Pyridoxol [cytosol]

74. t_XAN
   XAN [boundary] <=> XAN [cytosol]

75. t_(R)3Hydroxybutanoate
   (R)-3-Hydroxybutanoate [boundary] <=> (R)-3-Hydroxybutanoate [cytosol]

76. t_5Deoxyadenosine
   5'-Deoxyadenosine [boundary] <=> 5'-Deoxyadenosine [cytosol]

77. t_Acetoacetate
   Acetoacetate [boundary] <=> Acetoacetate [cytosol]

78. t_BET
   BET [boundary] <=> BET [cytosol]

79. t_Carnosine
   Carnosine [boundary] <=> Carnosine [cytosol]

80. t_Citrate
   Citrate [boundary] <=> Citrate [cytosol]

81. t_CysGly
   Cys-Gly [boundary] <=> Cys-Gly [cytosol]

82. t_Glycine
   Glycine [boundary] <=> Glycine [cytosol]

83. t_Glycolaldehyde
   Glycolaldehyde [boundary] <=> Glycolaldehyde [cytosol]

84. t_LProline
   L-Proline [boundary] <=> L-Proline [cytosol]

85. t_Methanol
   Methanol [boundary] <=> Methanol [cytosol]

86. t_NAcetylDglucosamine
   N-Acetyl-D-glucosamine [boundary] <=> N-Acetyl-D-glucosamine [cytosol]

87. t_PM
   PM [boundary] <=> PM [cytosol]

88. t_Putrescine
   Putrescine [boundary] <=> Putrescine [cytosol]

89. t_Pyridoxal
   Pyridoxal [boundary] <=> Pyridoxal [cytosol]

90. t_Riboflavin
   Riboflavin [boundary] <=> Riboflavin [cytosol]

91. t_Sorbitol
   Sorbitol [boundary] <=> Sorbitol [cytosol]

92. t_Spermidine
   Spermidine [boundary] <=> Spermidine [cytosol]

93. t_Taurine
   Taurine [boundary] <=> Taurine [cytosol]

94. t_Thiamin
   Thiamin [boundary] <=> Thiamin [cytosol]

95. t_Thyminose
   Thyminose [boundary] <=> Thyminose [cytosol]

96. t_Uracil
   Uracil [boundary] <=> Uracil [cytosol]

97. t_Uridine
   Uridine [boundary] <=> Uridine [cytosol]

98. t_Mn2+
   Mn2+ [boundary] <=> Mn2+ [cytosol]

99. t_Fumarate
   Fumarate [boundary] <=> Fumarate [cytosol]

100. t_Oxidized glutathione
   Oxidized glutathione [boundary] <=> Oxidized glutathione [cytosol]

101. t_Adenine
   Adenine [boundary] <=> Adenine [cytosol]

102. t_Nicotinamide
   Nicotinamide [boundary] <=> Nicotinamide [cytosol]

103. t_4-Hydroxybenzoate
   4-Hydroxybenzoate [boundary] <=> 4-Hydroxybenzoate [cytosol]

104. t_Co2+
   Co2+ [boundary] <=> Co2+ [cytosol]

105. t_D-Glutamate
   D-Glutamate [boundary] <=> D-Glutamate [cytosol]

106. t_Nitrate
   Nitrate [boundary] <=> Nitrate [cytosol]

107. t_Chorismate
   Chorismate [boundary] <=> Chorismate [cytosol]

108. t_Folate
   Folate [boundary] <=> Folate [cytosol]

109. t_N-Acetyl-D-mannosamine
   N-Acetyl-D-mannosamine [boundary] <=> N-Acetyl-D-mannosamine [cytosol]

110. t_Siroheme
   Siroheme [boundary] <=> Siroheme [cytosol]

111. t_Menaquinone 7
   Menaquinone 7 [boundary] <=> Menaquinone 7 [cytosol]

112. NADH dehydrogenase (menaquinone-7 & 4 protons) (rxn13727), EC 1.6.5.3
   NADH [cytosol] + 5 H+ [cytosol] + Menaquinone 7 [cytosol] => NAD [cytosol] + mql7 [cytosol] + 4 H+ [extracellularC]

113. NADH dehydrogenase (Menaquinone 7 & 2 protons) (rxn12665)
   NADH [cytosol] + 3 H+ [cytosol] + Menaquinone 7 [cytosol] => NAD [cytosol] + mql7 [cytosol] + 2 H+ [extracellularC]

114. t_2-Demethylmenaquinone 8
   2-Demethylmenaquinone 8 [boundary] <=> 2-Demethylmenaquinone 8 [cytosol]

115. NADH dehydrogenase (demethylmenaquinone-8 & 3 protons) (periplasm) (rxn08974), EC 1.6.5.3
   NADH [cytosol] + 2-Demethylmenaquinone 8 [cytosol] + H+ [extracellularC] => NAD [cytosol] + 2-Demethylmenaquinol 8 [cytosol]

116. NADH dehydrogenase (demethylmenaquinone-8 & 2.8 protons) (rxn10124), EC 1.6.5.3
   NADH [cytosol] + 3.8 H+ [cytosol] + 2-Demethylmenaquinone 8 [cytosol] => NAD [cytosol] + 2-Demethylmenaquinol 8 [cytosol] + 2.8 H+ [extracellularC]

117. t_Menaquinone 8
   Menaquinone 8 [boundary] <=> Menaquinone 8 [cytosol]

118. NADH dehydrogenase (menaquinone-8 & 3 protons) (periplasm) (rxn08973), EC 1.6.5.3
   NADH [cytosol] + 4 H+ [cytosol] + Menaquinone 8 [cytosol] => NAD [cytosol] + Menaquinol 8 [cytosol] + 3 H+ [extracellularC]

119. NADH dehydrogenase (menaquinone-8 & 2 protons) (rxn10123), EC 1.6.5.3
   NADH [cytosol] + 3 H+ [cytosol] + Menaquinone 8 [cytosol] => NAD [cytosol] + Menaquinol 8 [cytosol] + 2 H+ [extracellularC]

120. t_Ubiquinone-8
   Ubiquinone-8 [boundary] <=> Ubiquinone-8 [cytosol]

121. t_2-Oxobutyrate
   2-Oxobutyrate [boundary] <=> 2-Oxobutyrate [cytosol]

122. t_3MOP
   3MOP [boundary] <=> 3MOP [cytosol]

123. t_ABEE
   ABEE [boundary] <=> ABEE [cytosol]

124. t_Neu5Ac
   Neu5Ac [boundary] <=> Neu5Ac [cytosol]

125. t_Glycerol-3-phosphate
   Glycerol-3-phosphate [boundary] <=> Glycerol-3-phosphate [cytosol]

126. t_H+
   H+ [boundary] <=> H+ [cytosol]

127. t_indol
   indol [boundary] <=> indol [cytosol]

128. t_Nicotinamide ribonucleotide
   Nicotinamide ribonucleotide [boundary] <=> Nicotinamide ribonucleotide [cytosol]

129. t_PAN
   PAN [boundary] <=> PAN [cytosol]

130. t_Pyridoxal phosphate
   Pyridoxal phosphate [boundary] <=> Pyridoxal phosphate [cytosol]

131. t_Zn2+
   Zn2+ [boundary] <=> Zn2+ [cytosol]

132. t_1,2-Diacyl-sn-glycerol dioctadecanoyl
   1,2-Diacyl-sn-glycerol dioctadecanoyl [boundary] <=> 1,2-Diacyl-sn-glycerol dioctadecanoyl [cytosol]

133. t_meso-2,6-Diaminopimelate
   meso-2,6-Diaminopimelate [boundary] <=> meso-2,6-Diaminopimelate [cytosol]

134. t_L-Serine
   L-Serine [boundary] <=> L-Serine [cytosol]

135. t_D-Fructose
   D-Fructose [boundary] <=> D-Fructose [cytosol]

136. t_D-Mannose
   D-Mannose [boundary] <=> D-Mannose [cytosol]

137. t_Oxalate
   Oxalate [boundary] <=> Oxalate [cytosol]

138. t_L-Rhamnose
   L-Rhamnose [boundary] <=> L-Rhamnose [cytosol]

139. t_beta D-Galactose
   beta D-Galactose [boundary] <=> beta D-Galactose [cytosol]

140. t_L-Fucose
   L-Fucose [boundary] <=> L-Fucose [cytosol]

141. t_Starch
   Starch [boundary] <=> Starch [cytosol]

142. t_octanoate
   octanoate [boundary] <=> octanoate [cytosol]

143. t_Amylose
   Amylose [boundary] <=> Amylose [cytosol]

144. t_Isovaleric_acid
   Isovaleric acid [boundary] <=> Isovaleric acid [cytosol]

145. t_H2O2
   H2O2 [boundary] <=> H2O2 [cytosol]

146. NADH dehydrogenase (ubiquinone-8 & 3 protons) (periplasm) (rxn08972), EC 1.6.5.3
   NADH [cytosol] + 4 H+ [cytosol] + Ubiquinone-8 [cytosol] => NAD [cytosol] + Ubiquinol-8 [cytosol] + 3 H+ [extracellularC]

147. NADH:ubiquinone oxidoreductase (rxn06111), EC 1.6.5.3, 1.6.99.3
   QH2 [cytosol] => Q [cytosol] + 2 H+ [extracellularC]

148. NADH dehydrogenase (ubiquinone-8 & 4 protons) (rxn13726), EC 1.6.5.3
   NADH [cytosol] + 5 H+ [cytosol] + Ubiquinone-8 [cytosol] => NAD [cytosol] + Ubiquinol-8 [cytosol] + 4 H+ [extracellularC]

149. NADH dehydrogenase (methylmenaquinone-7 & 4 protons) (rxn13729), EC 1.6.5.3
   NADH [cytosol] + 5 H+ [cytosol] + methylmenaquinone 7 [cytosol] => NAD [cytosol] + methymenaquinol 7 [cytosol] + 4 H+ [extracellularC]

150. NADH dehydrogenase (ubiquinone-8 & 3.5 protons) (rxn10122), EC 1.6.5.3
   NADH [cytosol] + 4.5 H+ [cytosol] + Ubiquinone-8 [cytosol] => NAD [cytosol] + Ubiquinol-8 [cytosol] + 3.5 H+ [extracellularC]

151. t_Sulfite
   Sulfite [boundary] <=> Sulfite [cytosol]